Ubiquinone and other terpenoid-quinone biosynthesis in Candidatus Uzinura diaspidicola str. ASNER
Subsystem of Path2Models BMID000000142742, a genome-scale metabolic model of Candidatus Uzinura diaspidicola str. ASNER. It holds 1 reaction and 1 gene.
The model assigns no subsystems; reactions are grouped by the KEGG pathway of their KEGG reaction, so a group may be only a fragment of its pathway. Arrows are two-way because the pipeline did not curate directions.

- 2-oxoglutarate + L-tyrosine zwitterion <-> 3-(4-hydroxyphenyl)pyruvate + L-glutamate in the intracellular. L-tyrosine:2-oxoglutarate aminotransferase (EC 2.6.1.1, 2.6.1.5, 2.6.1.57, 2.6.1.9), encoded by ASNER_271.